Organism: Punica granatum
Source: MapMan bin assignment (PLAZA 5.0)

Genes assigned to this bin (1):
- PGR042G0805

MapMan bin: Nucleotide metabolism > deoxynucleotides > salvage pathway > multisubstrate deoxyribonucleoside kinase (TK2)
Identifier: 6.3.2.2
Parent bin: Nucleotide metabolism > deoxynucleotides > salvage pathway
